Organism: Aliiroseovarius halocynthiae. Proteins placed by automatic annotation (unreviewed entries).

Member: phenylacetate--CoA ligase (EC 6.2.1.30). Genes: paaF (FIL88_00385, A0A545SZK4)
  2-phenylacetate + ATP + CoA = phenylacetyl-CoA + AMP + diphosphate [RHEA:20956]

Pathway: phenylacetate degradation (aromatic compound metabolism) in Aliiroseovarius halocynthiae.
